Organism: Trinickia soli. Proteins placed by automatic annotation (unreviewed entries).

Sub-pathway: 1-deoxy-D-xylulose 5-phosphate from D-glyceraldehyde 3-phosphate and pyruvate
Step 1 of 1: 1-deoxy-D-xylulose-5-phosphate synthase (EC 2.2.1.7). Genes: dxs (C0Z19_25470, A0A2N7VHZ8)
  D-glyceraldehyde 3-phosphate + pyruvate + H(+) = 1-deoxy-D-xylulose 5-phosphate + CO2 [RHEA:12605]

Pathway: 1-deoxy-D-xylulose 5-phosphate biosynthesis (metabolic intermediate biosynthesis) in Trinickia soli.
